Organism: Miscanthus sinensis
Source: MapMan bin assignment (PLAZA 5.0)

Genes assigned to this bin (1):
- Misin03G319700

MapMan bin: Multi-process regulation > circadian clock system > circadian clock regulator (TIC)
Identifier: 27.1.7
Parent bin: Multi-process regulation > circadian clock system
